# Protein digestion and absorption - Muntiacus reevesi (Reeves' muntjac)
KEGG pathway mree04974
Organism: Muntiacus reevesi (Reeves' muntjac) (Eukaryotes > Animals > Mammals > Artiodactyla)
Genes are placed on KEGG's reference pathway by orthology. The organism may not use every step.
Class: Organismal Systems > Digestive system

Interactions and regulation (reference wiring, genes placed by orthology)
Hydrochloric acid activates 136168811 [PGA]/136168944 [PGA]/136169270 [PGA].

Genes
DPP4 (136165338): (RefSeq) dipeptidyl peptidase 4 [K01278; EC 3.4.14.5]
PRCP (136169181): lysosomal Pro-X carboxypeptidase [K01285; EC 3.4.16.2]
CPB1 (136173293): carboxypeptidase B [K01291; EC 3.4.17.2]
CPB2 (136144530): carboxypeptidase B2 [K01300; EC 3.4.17.20]
136170616: serine protease 1 [K01312; EC 3.4.21.4]
136170626: serine protease 1-like [K01312; EC 3.4.21.4]
PRSS2 (136170777): (RefSeq) trypsin-2 [K01312; EC 3.4.21.4]
136164684: pancreatic endopeptidase E [K01345; EC 3.4.21.70]
136168503: pancreatic elastase II [K01346; EC 3.4.21.71]
MME (136173020): (RefSeq) neprilysin [K01389; EC 3.4.24.11]
MEP1A (136151757): (RefSeq) LOW QUALITY PROTEIN: meprin A subunit alpha [K01395; EC 3.4.24.18]
FXYD2 (136174036): (RefSeq) sodium/potassium-transporting ATPase subunit gamma isoform X1 [K01538]
ATP1A1 (136147084): (RefSeq) sodium/potassium-transporting ATPase subunit alpha-1 [K01539; EC 7.2.2.13]
ATP1A3 (136157507): (RefSeq) sodium/potassium-transporting ATPase subunit alpha-3 [K01539; EC 7.2.2.13]
136176907: sodium/potassium-transporting ATPase subunit alpha-2 [K01539; EC 7.2.2.13]
ATP1A4 (136176912): (RefSeq) sodium/potassium-transporting ATPase subunit alpha-4 [K01539; EC 7.2.2.13]
ATP1B2 (136149096): sodium/potassium-transporting ATPase subunit beta [K01540]
ATP1B4 (136154154): sodium/potassium-transporting ATPase subunit beta [K01540]
ATP1B1 (136168335): sodium/potassium-transporting ATPase subunit beta [K01540]
ATP1B3 (136173267): sodium/potassium-transporting ATPase subunit beta [K01540]
KCNE3 (136174421): potassium voltage-gated channel Isk-related subfamily E member 3 [K04897]
KCNK5 (136151714): potassium channel subfamily K member 5 [K04916]
KCNQ1 (136169847): potassium voltage-gated channel KQT-like subfamily member 1 [K04926]
KCNN4 (136158812): potassium intermediate/small conductance calcium-activated channel subfamily N member 4 [K04945]
136154672: potassium inwardly-rectifying channel subfamily J member 13 [K05006]
KCNJ13 (136154690): potassium inwardly-rectifying channel subfamily J member 13 [K05006]
SLC6A19 (136146633): (RefSeq) sodium-dependent neutral amino acid transporter B(0)AT1 [K05334]
SLC1A1 (136148316): excitatory amino acid transporter 3 [K05612]
SLC1A5 (136161483): solute carrier family 1 (neutral amino acid transporter), member 5 [K05616]
SLC8A2 (136158842): solute carrier family 8 (sodium/calcium exchanger) [K05849]
SLC8A1 (136164442): solute carrier family 8 (sodium/calcium exchanger) [K05849]
SLC8A3 (136172279): solute carrier family 8 (sodium/calcium exchanger) [K05849]
136168811: pregnancy-associated glycoprotein 2-like [K06002; EC 3.4.23.1]
136168944: pregnancy-associated glycoprotein 2-like [K06002; EC 3.4.23.1]
136169270: pregnancy-associated glycoprotein-like [K06002; EC 3.4.23.1]
COL1A1 (136150066): collagen type I alpha [K06236]
COL1A2 (136171099): collagen type I alpha [K06236]
COL4A2 (136144348): (RefSeq) collagen alpha-2(IV) chain [K06237]
COL4A1 (136144349): (RefSeq) collagen alpha-1(IV) chain [K06237]
COL4A5 (136153543): (RefSeq) collagen alpha-5(IV) chain isoform X1 [K06237]
COL4A6 (136154739): (RefSeq) collagen alpha-6(IV) chain [K06237]
COL4A4 (136164859): (RefSeq) collagen alpha-4(IV) chain isoform X1 [K06237]
COL4A3 (136164861): (RefSeq) collagen alpha-3(IV) chain isoform X1 [K06237]
COL6A3 (136155078): (RefSeq) collagen alpha-3(VI) chain isoform X1 [K06238]
COL6A2 (136172998): (RefSeq) collagen alpha-2(VI) chain isoform X1 [K06238]
COL6A1 (136173058): (RefSeq) collagen alpha-1(VI) chain [K06238]
COL6A5 (136173188): (RefSeq) collagen alpha-5(VI) chain [K06238]
136173611: collagen alpha-6(VI) chain-like [K06238]
SLC3A2 (136169656): (RefSeq) amino acid transporter heavy chain SLC3A2 [K06519]
COL18A1 (136173287): (RefSeq) collagen alpha-1(XVIII) chain isoform X1 [K06823]
COL17A1 (136158307): collagen type XVII alpha [K07603]
COL9A1 (136150679): collagen type IX alpha [K08131]
COL9A2 (136151707): collagen type IX alpha [K08131]
COL9A3 (136159431): collagen type IX alpha [K08131]
COL14A1 (136145138): collagen type XIV alpha [K08133]
COL15A1 (136148293): collagen type XV alpha [K08135]
SLC16A10 (136150621): MFS transporter, MCT family, solute carrier family 16 (monocarboxylic acid transporters), member 10 [K08187]
CPA1 (136170587): carboxypeptidase A1 [K08779; EC 3.4.17.1]
CPA3 (136173289): carboxypeptidase A3 [K08780; EC 3.4.17.1]
CTRL (136161087): chymotrypsin-like protease [K09632; EC 3.4.21.-]
ACE2 (136153395): (RefSeq) angiotensin-converting enzyme 2 [K09708; EC 3.4.17.23]
SLC9A3 (136146548): solute carrier family 9 (sodium/hydrogen exchanger), member 3 [K12040]
SLC7A8 (136171540): solute carrier family 7 (L-type amino acid transporter), member 8 [K13781]
SLC7A9 (136161162): solute carrier family 7 (L-type amino acid transporter), member 9/15 [K13868]
136162738: solute carrier family 7 (L-type amino acid transporter), member 9/15 [K13868]
SLC15A1 (136144156): solute carrier family 15 (oligopeptide transporter), member 1 [K14206]
SLC38A2 (136167190): solute carrier family 38 (sodium-coupled neutral amino acid transporter), member 2 [K14207]
XPNPEP2 (136154021): (RefSeq) xaa-Pro aminopeptidase 2 [K14208; EC 3.4.11.9]
SLC36A1 (136156299): solute carrier family 36 (proton-coupled amino acid transporter) [K14209]
SLC36A3 (136158428): solute carrier family 36 (proton-coupled amino acid transporter) [K14209]
SLC36A2 (136168502): solute carrier family 36 (proton-coupled amino acid transporter) [K14209]
SLC36A4 (136169049): solute carrier family 36 (proton-coupled amino acid transporter) [K14209]
SLC3A1 (136164423): (RefSeq) amino acid transporter heavy chain SLC3A1 [K14210]
ELN (136160751): elastin [K14211]
136159825: collagen type XIII alpha [K16617]
COL7A1 (136166859): collagen type VII alpha [K16628]
COL21A1 (136151297): collagen type XXI alpha [K16629]
COL22A1 (136144929): collagen type XXII alpha [K16630]
COL10A1 (136150919): collagen type X alpha [K19479]
COL2A1 (136166110): collagen type II alpha [K19719]
COL3A1 (136165458): collagen type III alpha [K19720]
COL8A1 (136152297): collagen type VIII alpha [K23455]
COL8A2 (136154249): collagen type VIII alpha [K23455]
COL28A1 (136170436): collagen type XXVIII alpha [K23619]
COL23A1 (136156005): collagen type XXIII alpha [K24355]
COL25A1 (136148069): collagen type XXV alpha [K24356]
COL20A1 (136157163): collagen type XX alpha [K24357]
